Organism: Triticum aestivum
Source: MapMan bin assignment (PLAZA 5.0)

Genes assigned to this bin (3):
- LOC123051536 (carotene epsilon-monooxygenase, chloroplastic)
- LOC123127494 (carotene epsilon-monooxygenase, chloroplastic)
- LOC123181586 (carotene epsilon-monooxygenase, chloroplastic)

MapMan bin: Secondary metabolism > terpenoids > carotenoid biosynthesis > xanthophylls > carotenoid hydroxylase activities > carotenoid epsilon-ring hydroxylase (LUT1)
Identifier: 9.1.6.2.1.3
Parent bin: Secondary metabolism > terpenoids > carotenoid biosynthesis > xanthophylls > carotenoid hydroxylase activities
